One subsystem of Path2Models BMID000000140658, a genome-scale metabolic model of Plasmodium vivax (strain Salvador I): 3 reactions and 3 genes.
The model assigns no subsystems; reactions are grouped by the KEGG pathway of their KEGG reaction, so a group may be only a fragment of its pathway. Arrows are two-way because the pipeline did not curate directions.

reaction | equation | compartment | EC | gene rule | PMID
1D-myo-inositol-3-phosphate lyase (isomerizing) | beta-D-glucose 6-phosphate(2-) ⇌ 1D-myo-inositol 3-phosphate(2-) | intracellular | 5.5.1.4 | PVX_080650 | -
ATP:D-glucose 6-phosphotransferase | H(+) + beta-D-glucose 6-phosphate(2-) + ADP ⇌ ATP + D-glucopyranose | intracellular | 2.7.1.1, 2.7.1.2 | PVX_114315 | -
alpha-D-Glucose 1-phosphate 1,6-phosphomutase | beta-D-glucose 6-phosphate(2-) ⇌ alpha-D-glucose 1-phosphate(2-) | intracellular | 5.4.2.2, 5.4.2.5 | PVX_094845 | -

Genes: PVX_080650, PVX_114315, PVX_094845

Subsystem: Streptomycin biosynthesis